One subsystem of EMBL GEMs Rudaea cellulosilytica DSM 22992, a genome-scale metabolic model of Rudaea cellulosilytica DSM 22992: 56 reactions and 30 genes.
The model file names no subsystems; reactions are grouped by the subsystem or pathway that their identifiers have in BiGG, VMH, KEGG or MetaCyc, so a group may be only a fragment of its pathway.

1. Acyl-CoA dehydrogenase (butanoyl-CoA), EC 1.3.99.3
   Butanoyl-CoA + FAD <=> Crotonoyl-CoA + FADH2  (cytosol)
   Genes: WP_018971449.1 or WP_018971725.1 or WP_018973442.1 or WP_018974861.1

2. 3-hydroxyacyl-CoA dehydratase (3-hydroxybutanoyl-CoA), EC 4.2.1.55
   (S)-3-Hydroxybutanoyl-CoA <=> Crotonoyl-CoA + H2O  (cytosol)
   Genes: WP_018971337.1 or WP_018971341.1 or WP_018973514.1

3. Acyl-CoA dehydrogenase (hexanoyl-CoA), EC 1.3.99.3
   FAD + Hexanoyl-CoA (n-C6:0CoA) <=> FADH2 + Trans-Hex-2-enoyl-CoA  (cytosol)
   Genes: WP_018971449.1 or WP_018971725.1 or WP_018973442.1 or WP_018974861.1

4. 3-hydroxyacyl-CoA dehydratase (3-hydroxyhexanoyl-CoA), EC 4.2.1.74
   (S)-3-Hydroxyhexanoyl-CoA <=> H2O + Trans-Hex-2-enoyl-CoA  (cytosol)
   Genes: WP_018971337.1 or WP_018971341.1 or WP_018973514.1

5. Acyl-CoA dehydrogenase (octanoyl-CoA), EC 1.3.99.3
   FAD + Octanoyl-CoA (n-C8:0CoA) <=> FADH2 + Trans-Oct-2-enoyl-CoA  (cytosol)
   Genes: WP_018971449.1 or WP_018971725.1 or WP_018973442.1 or WP_018974861.1

6. 3-hydroxyacyl-CoA dehydratase (3-hydroxyoctanoyl-CoA), EC 4.2.1.74
   (S)-3-Hydroxyoctanoyl-CoA <=> H2O + Trans-Oct-2-enoyl-CoA  (cytosol)
   Genes: WP_018971337.1 or WP_018971341.1 or WP_018973514.1

7. Acyl-CoA dehydrogenase (dodecanoyl-CoA), EC 1.3.99.3
   Dodecanoyl-CoA (n-C12:0CoA) + FAD => Trans-Dodec-2-enoyl-CoA + FADH2  (cytosol)
   Genes: WP_018971449.1 or WP_018971725.1 or WP_018973442.1 or WP_018974861.1

8. 3-hydroxyacyl-CoA dehydratase (3-hydroxydodecanoyl-CoA), EC 4.2.1.74
   (S)-3-Hydroxydodecanoyl-CoA <=> Trans-Dodec-2-enoyl-CoA + H2O  (cytosol)
   Genes: WP_018971337.1 or WP_018971341.1 or WP_018973514.1

9. Acyl-CoA dehydrogenase (tetradecanoyl-CoA), EC 1.3.99.3
   FAD + Tetradecanoyl-CoA (n-C14:0CoA) <=> FADH2 + Trans-Tetradec-2-enoyl-CoA  (cytosol)
   Genes: WP_018971449.1 or WP_018971725.1 or WP_018973442.1 or WP_018974861.1

10. 3-cis-2-trans-enoyl-CoA isomerase, EC 5.3.3.8
   Tetradecenoyl-CoA (n-C14:1CoA) <=> Trans-Tetradec-2-enoyl-CoA  (cytosol)
   Genes: WP_018971337.1 or WP_018971341.1 or WP_018973103.1

11. 3-hydroxyacyl-CoA dehydratase (3-hydroxytetradecanoyl-CoA), EC 4.2.1.74
   (S)-3-Hydroxytetradecanoyl-CoA <=> H2O + Trans-Tetradec-2-enoyl-CoA  (cytosol)
   Genes: WP_018971337.1 or WP_018971341.1 or WP_018973514.1

12. Acyl-CoA dehydrogenase (octadecanoyl-CoA)
   FAD + Stearoyl-CoA (n-C18:0CoA) <=> FADH2 + Trans-Octadec-2-enoyl-CoA  (cytosol)
   Genes: WP_018971449.1 or WP_018973442.1 or WP_018974861.1

13. 3-cis-2-trans-enoyl-CoA isomerase, EC 5.3.3.8
   Octadecenoyl-CoA (n-C18:1CoA) <=> Trans-Octadec-2-enoyl-CoA  (cytosol)
   Genes: WP_018971337.1 or WP_018971341.1 or WP_018973103.1

14. 3-hydroxyacyl-CoA dehydratase (3-hydroxyoctadecanoyl-CoA), EC 4.2.1.134
   (S)-3-Hydroxyoctadecanoyl-CoA <=> H2O + Trans-Octadec-2-enoyl-CoA  (cytosol)
   Genes: WP_018971337.1 or WP_018971341.1 or WP_018973514.1

15. 3-cis-2-trans-enoyl-CoA isomerase, EC 5.3.3.8
   Hexadecenoyl-CoA (n-C16:1CoA) <=> Trans-Hexadec-2-enoyl-CoA  (cytosol)
   Genes: WP_018971337.1 or WP_018971341.1 or WP_018973103.1

16. Acyl-CoA dehydrogenase (hexadecanoyl-CoA), EC 1.3.99.3
   FAD + Palmitoyl-CoA (n-C16:0CoA) <=> FADH2 + Trans-Hexadec-2-enoyl-CoA  (cytosol)
   Genes: WP_018971449.1 or WP_018971725.1 or WP_018973442.1 or WP_018974861.1

17. 3-hydroxyacyl-CoA dehydratase (3-hydroxyhexadecanoyl-CoA), EC 4.2.1.74
   (S)-3-Hydroxyhexadecanoyl-CoA <=> H2O + Trans-Hexadec-2-enoyl-CoA  (cytosol)
   Genes: WP_018971337.1 or WP_018971341.1 or WP_018973514.1

18. Acetyl-CoA C-acetyltransferase, EC 2.3.1.9
   2 Acetyl-CoA <=> Acetoacetyl-CoA + CoA  (cytosol)
   Genes: WP_018972058.1 or WP_018973267.1

19. 3-hydroxyacyl-CoA dehydrogenase (acetoacetyl-CoA), EC 1.1.1.35
   Acetoacetyl-CoA + H+ + NADH <=> (S)-3-Hydroxybutanoyl-CoA + NAD+  (cytosol)
   Genes: WP_018971337.1 or WP_018973514.1

20. 3-hydroxyacyl-CoA dehydrogenase (acetoacetyl-CoA), EC 1.1.1.35
   (S)-3-Hydroxybutanoyl-CoA + NAD+ => Acetoacetyl-CoA + H+ + NADH  (cytosol)
   Genes: WP_018971337.1 or WP_018973103.1 or WP_018973514.1 or WP_018973678.1

21. 3-ketoacyl-CoA thiolase, EC 2.3.1.9
   Acetoacetyl-CoA + CoA => 2 Acetyl-CoA  (cytosol)
   Genes: WP_018972058.1 or WP_018973645.1

22. Acetyl-CoA C-acyltransferase (butanoyl-CoA) (r), EC 2.3.1.9
   Acetyl-CoA + Butanoyl-CoA <=> 3-Oxohexanoyl-CoA + CoA  (cytosol)
   Genes: WP_018972058.1 or WP_018973267.1

23. 3-hydroxyacyl-CoA dehydrogenase (3-oxohexanoyl-CoA), EC 1.1.1.35
   3-Oxohexanoyl-CoA + H+ + NADH <=> (S)-3-Hydroxyhexanoyl-CoA + NAD+  (cytosol)
   Genes: WP_018971337.1 or WP_018973266.1 or WP_018973514.1

24. 3-hydroxyacyl-CoA dehydrogenase (3-oxohexanoyl-CoA), EC 1.1.1.35
   (S)-3-Hydroxyhexanoyl-CoA + NAD+ => 3-Oxohexanoyl-CoA + H+ + NADH  (cytosol)
   Genes: WP_018971337.1 or WP_018973103.1 or WP_018973514.1 or WP_018973678.1

25. Acetyl-CoA C-acyltransferase (hexanoyl-CoA) (r), EC 2.3.1.9
   Acetyl-CoA + Hexanoyl-CoA (n-C6:0CoA) <=> 3-Oxooctanoyl-CoA + CoA  (cytosol)
   Genes: WP_018972058.1 or WP_018973267.1

26. 3-hydroxyacyl-CoA dehydrogenase (3-oxooctanoyl-CoA), EC 1.1.1.35
   3-Oxooctanoyl-CoA + H+ + NADH <=> (S)-3-Hydroxyoctanoyl-CoA + NAD+  (cytosol)
   Genes: WP_018971337.1 or WP_018973266.1 or WP_018973514.1

27. 3-hydroxyacyl-CoA dehydrogenase (3-oxooctanoyl-CoA), EC 1.1.1.35
   (S)-3-Hydroxyoctanoyl-CoA + NAD+ => 3-Oxooctanoyl-CoA + H+ + NADH  (cytosol)
   Genes: WP_018971337.1 or WP_018973103.1 or WP_018973514.1 or WP_018973678.1

28. Acetyl-CoA C-acyltransferase (octanoyl-CoA) (r), EC 2.3.1.9
   Acetyl-CoA + Octanoyl-CoA (n-C8:0CoA) <=> 3-Oxodecanoyl-CoA + CoA  (cytosol)
   Genes: WP_018972058.1 or WP_018973267.1

29. 3-hydroxyacyl-CoA dehydrogenase (3-oxodecanoyl-CoA), EC 1.1.1.35
   3-Oxodecanoyl-CoA + H+ + NADH <=> (S)-3-Hydroxydecanoyl-CoA + NAD+  (cytosol)
   Genes: WP_018971337.1 or WP_018973266.1 or WP_018973514.1

30. 3-hydroxyacyl-CoA dehydratase (3-hydroxydecanoyl-CoA), EC 4.2.1.74
   (S)-3-Hydroxydecanoyl-CoA <=> Trans-Dec-2-enoyl-CoA + H2O  (cytosol)
   Genes: WP_018971337.1 or WP_018971341.1 or WP_018973514.1

31. Acyl-CoA dehydrogenase (decanoyl-CoA), EC 1.3.99.3
   Decanoyl-CoA (n-C10:0CoA) + FAD <=> Trans-Dec-2-enoyl-CoA + FADH2  (cytosol)
   Genes: WP_018971449.1 or WP_018971725.1 or WP_018973442.1 or WP_018974861.1

32. 3-hydroxyacyl-CoA dehydrogenase (3-oxodecanoyl-CoA), EC 1.1.1.35
   (S)-3-Hydroxydecanoyl-CoA + NAD+ => 3-Oxodecanoyl-CoA + H+ + NADH  (cytosol)
   Genes: WP_018971337.1 or WP_018973103.1 or WP_018973514.1 or WP_018973678.1

33. Acetyl-CoA C-acyltransferase (dodecanoyl-CoA) (r), EC 2.3.1.9
   Acetyl-CoA + Dodecanoyl-CoA (n-C12:0CoA) <=> 3-Oxotetradecanoyl-CoA + CoA  (cytosol)
   Genes: WP_018972058.1 or WP_018973267.1

34. 3-hydroxyacyl-CoA dehydrogenase (3-oxotetradecanoyl-CoA), EC 1.1.1.35
   3-Oxotetradecanoyl-CoA + H+ + NADH <=> (S)-3-Hydroxytetradecanoyl-CoA + NAD+  (cytosol)
   Genes: WP_018971337.1 or WP_018973266.1 or WP_018973514.1

35. 3-hydroxyacyl-CoA dehydrogenase (3-oxotetradecanoyl-CoA), EC 1.1.1.35
   (S)-3-Hydroxytetradecanoyl-CoA + NAD+ => 3-Oxotetradecanoyl-CoA + H+ + NADH  (cytosol)
   Genes: WP_018971337.1 or WP_018973103.1 or WP_018973514.1 or WP_018973678.1

36. Acetyl-CoA C-acyltransferase (tetradecanoyl-CoA) (r), EC 2.3.1.9
   Acetyl-CoA + Tetradecanoyl-CoA (n-C14:0CoA) <=> 3-Oxohexadecanoyl-CoA + CoA  (cytosol)
   Genes: WP_018972058.1 or WP_018973267.1

37. 3-hydroxyacyl-CoA dehydrogenase (3-oxohexadecanoyl-CoA), EC 1.1.1.35
   3-Oxohexadecanoyl-CoA + H+ + NADH <=> (S)-3-Hydroxyhexadecanoyl-CoA + NAD+  (cytosol)
   Genes: WP_018971337.1 or WP_018973266.1 or WP_018973514.1

38. 3-hydroxyacyl-CoA dehydrogenase (3-oxohexadecanoyl-CoA), EC 1.1.1.35
   (S)-3-Hydroxyhexadecanoyl-CoA + NAD+ => 3-Oxohexadecanoyl-CoA + H+ + NADH  (cytosol)
   Genes: WP_018971337.1 or WP_018973103.1 or WP_018973514.1 or WP_018973678.1

39. Acetyl-CoA acyltransferase (hexadecanoyl-CoA), (r)
   3-Oxooctadecanoyl-CoA + CoA <=> Acetyl-CoA + Palmitoyl-CoA (n-C16:0CoA)  (cytosol)
   Genes: WP_018972058.1

40. Acetyl-CoA carboxylase, EC 6.4.1.2
   Acetyl-CoA + ATP + Bicarbonate => ADP + H+ + Malonyl-CoA + Phosphate  (cytosol)
   Genes: WP_018972555.1 and WP_018972556.1 and WP_026293395.1 and WP_026293397.1

41. Malonyl-CoA-ACP transacylase, EC 2.3.1.86
   Acyl carrier protein + Malonyl-CoA <=> CoA + Malonyl-[acyl-carrier protein]  (cytosol)
   Genes: WP_018974119.1 or WP_018974567.1 or (WP_018974565.1 and WP_018974567.1)

42. Fatty acid biosynthesis (n-C12:0)
   Acetoacetyl-ACP + 14 H+ + 4 Malonyl-[acyl-carrier protein] + 10 NADPH => 4 Acyl carrier protein + 4 CO2 + Dodecanoyl-ACP (n-C12:0ACP) + 5 H2O + 10 NADP+  (cytosol)
   Genes: WP_018972921.1 and WP_018974564.1 and WP_018974566.1 and WP_018974669.1

43. Acetyl-CoA ACP transacylase, EC 2.3.1.86
   Acyl carrier protein + Acetyl-CoA <=> Acetyl-ACP + CoA  (cytosol)
   Genes: WP_018974568.1 or WP_026293536.1 or (WP_018974565.1 and WP_018974568.1)

44. Beta-ketoacyl-ACP synthase, EC 2.3.1.86
   Acetyl-ACP + H+ + Malonyl-[acyl-carrier protein] => Acyl carrier protein + Acetoacetyl-ACP + CO2  (cytosol)
   Genes: WP_018974564.1 or WP_026293536.1 or WP_033409430.1

45. Fatty acid biosynthesis (n-C14:0)
   Acetoacetyl-ACP + 17 H+ + 5 Malonyl-[acyl-carrier protein] + 12 NADPH => 5 Acyl carrier protein + 5 CO2 + 6 H2O + Myristoyl-ACP (n-C14:0ACP) + 12 NADP+  (cytosol)
   Genes: WP_018972921.1 and WP_018974564.1 and WP_018974566.1 and WP_018974669.1

46. Fatty acid biosynthesis (n-C16:0)
   Acetoacetyl-ACP + 20 H+ + 6 Malonyl-[acyl-carrier protein] + 14 NADPH => 6 Acyl carrier protein + 6 CO2 + 7 H2O + 14 NADP+ + Palmitoyl-ACP (n-C16:0ACP)  (cytosol)
   Genes: WP_018972921.1 and WP_018974564.1 and WP_018974566.1 and WP_018974669.1

47. 3-hydroxy-myristoyl-ACP synthesis
   Dodecanoyl-ACP (n-C12:0ACP) + 2 H+ + Malonyl-[acyl-carrier protein] + NADPH => (R)-3-Hydroxytetradecanoyl-[acyl-carrier protein] + Acyl carrier protein + CO2 + NADP+  (cytosol)
   Genes: WP_018974564.1 and WP_018974566.1

48. Beta-ketoacyl-ACP synthase (2), EC 2.3.1.180
   Acetyl-CoA + H+ + Malonyl-[acyl-carrier protein] => Acetoacetyl-ACP + CO2 + CoA  (cytosol)
   Genes: WP_018974568.1 or WP_026293536.1

49. Malonyl-ACP decarboxylase, EC 4.1.1.87
   H+ + Malonyl-[acyl-carrier protein] => Acetyl-ACP + CO2  (cytosol)
   Genes: WP_026293536.1 or (WP_018974115.1 and WP_018974116.1)

50. Acetyl-CoA C-acyltransferase (decanoyl-CoA) (r), EC 2.3.1.9
   3-Oxododecanoyl-CoA + CoA => Acetyl-CoA + Decanoyl-CoA (n-C10:0CoA)  (cytosol)
   Genes: WP_018972058.1 or WP_018973267.1

51. CDP-Diacylglycerol pyrophostatase (Ecoli)
   H2O + 0.02 CDPdiacylglycerol (E coli) => CMP + 2 H+ + 0.02 Phosphatidate (E.coli)  (cytosol)

52. CDP-Diacylglycerol synthetase (Ecoli)
   CTP + H+ + 0.02 Phosphatidate (E.coli) <=> Diphosphate + 0.02 CDPdiacylglycerol (E coli)  (cytosol)
   Genes: WP_018972927.1

53. 3-hydroxyacyl-CoA dehydrogenase (3-oxododecanoyl-CoA), EC 1.1.1.35
   3-Oxododecanoyl-CoA + H+ + NADH <=> (S)-3-Hydroxydodecanoyl-CoA + NAD+  (cytosol)
   Genes: WP_018971337.1 or WP_018973266.1 or WP_018973514.1

54. 3-hydroxyacyl-CoA dehydrogenase (3-oxododecanoyl-CoA), EC 1.1.1.35
   (S)-3-Hydroxydodecanoyl-CoA + NAD+ => 3-Oxododecanoyl-CoA + H+ + NADH  (cytosol)
   Genes: WP_018971337.1 or WP_018973103.1 or WP_018973514.1 or WP_018973678.1

55. 3-hydroxyacyl-CoA dehydrogenase (3-oxooctadecanoyl-CoA), peroxisomal, EC 1.1.1.35
   3-Oxooctadecanoyl-CoA + H+ + NADH <=> (S)-3-Hydroxyoctadecanoyl-CoA + NAD+  (cytosol)
   Genes: WP_018971337.1 or WP_018973514.1

56. 3-hydroxyacyl-CoA dehydrogenase (3-oxooctadecanoyl-CoA), EC 1.1.1.35
   (S)-3-Hydroxyoctadecanoyl-CoA + NAD+ => 3-Oxooctadecanoyl-CoA + H+ + NADH  (cytosol)
   Genes: WP_018971337.1 or WP_018973103.1 or WP_018973514.1

Subsystem: Membrane Lipid Metabolism